Lipoprotein biosynthesis (N-acyl transfer) in Aureliella helgolandensis

Class: Protein modification. Proteins placed by automatic annotation (unreviewed entries).

Member: apolipoprotein N-acyltransferase (EC 2.3.1.269). Genes: lnt (Q31a_07610, A0A518G1K3)
  N-terminal S-1,2-diacyl-sn-glyceryl-L-cysteinyl-[lipoprotein] + a glycerophospholipid = N-acyl-S-1,2-diacyl-sn-glyceryl-L-cysteinyl-[lipoprotein] + a 2-acyl-sn-glycero-3-phospholipid + H(+) [RHEA:48228]
